Organism: Salinibacillus kushneri. Proteins placed by automatic annotation (unreviewed entries).

Sub-pathway: UDP from UMP (UMPK route)
Step 1 of 1: UMP kinase (EC 2.7.4.22). Genes: pyrH (SAMN05421676_104322, A0A1I0E6P6)
  UMP + ATP = UDP + ADP [RHEA:24400]

Sub-pathway: CTP from UDP
Step 2 of 2: CTP synthase (glutamine hydrolyzing) (EC 6.3.4.2). Genes: pyrG (SAMN05421676_103294, A0A1I0CWD7)
  UTP + L-glutamine + ATP + H2O = CTP + L-glutamate + ADP + phosphate + 2 H(+) [RHEA:26426]
  L-glutamine + H2O = L-glutamate + NH4(+) [RHEA:15889]
  UTP + NH4(+) + ATP = CTP + ADP + phosphate + 2 H(+) [RHEA:16597]

Pathway: CTP biosynthesis via de novo pathway (pyrimidine metabolism) in Salinibacillus kushneri.
